L-threonine biosynthesis in Roseateles puraquae

Class: Amino-acid biosynthesis. Proteins placed by automatic annotation (unreviewed entries).

Sub-pathway: L-threonine from L-aspartate
Step 1 of 5: aspartate kinase (EC 2.7.2.4). Genes: CDO81_10615 (A0A254NBB1)
  L-aspartate + ATP = 4-phospho-L-aspartate + ADP [RHEA:23776]
Step 2 of 5: aspartate-semialdehyde dehydrogenase (EC 1.2.1.11). Genes: asd (CDO81_01955, A0A254NJM8)
  L-aspartate 4-semialdehyde + phosphate + NADP(+) = 4-phospho-L-aspartate + NADPH + H(+) [RHEA:24284]
Step 4 of 5: homoserine kinase (EC 2.7.1.39). Genes: thrB (CDO81_14815, A0A254N6W5)
  L-homoserine + ATP = O-phospho-L-homoserine + ADP + H(+) [RHEA:13985]

Not placed at a step:
Other members. Genes: CDO81_11330 (A0A254NG26)
